Organism: Enterobacillus tribolii. Proteins placed by automatic annotation (unreviewed entries).

Sub-pathway: IMP from 5-formamido-1-(5-phospho-D-ribosyl)imidazole-4-carboxamide
Step 1 of 1: IMP cyclohydrolase (EC 3.5.4.10); phosphoribosylaminoimidazolecarboxamide formyltransferase (EC 2.1.2.3). Genes: purH (C8D90_1191, A0A370Q550)
  IMP + H2O = 5-formamido-1-(5-phospho-D-ribosyl)imidazole-4-carboxamide [RHEA:18445]
  (6R)-10-formyltetrahydrofolate + 5-amino-1-(5-phospho-beta-D-ribosyl)imidazole-4-carboxamide = 5-formamido-1-(5-phospho-D-ribosyl)imidazole-4-carboxamide + (6S)-5,6,7,8-tetrahydrofolate [RHEA:22192]

Sub-pathway: N(1)-(5-phospho-D-ribosyl)glycinamide from 5-phospho-alpha-D-ribose 1-diphosphate
Step 1 of 2: amidophosphoribosyltransferase (EC 2.4.2.14). Genes: purF (C8D90_10795, A0A370QM47)
  5-phospho-beta-D-ribosylamine + L-glutamate + diphosphate = 5-phospho-alpha-D-ribose 1-diphosphate + L-glutamine + H2O [RHEA:14905]
Step 2 of 2: phosphoribosylamine--glycine ligase (EC 6.3.4.13). Genes: purD (C8D90_1192, A0A370Q491)
  5-phospho-beta-D-ribosylamine + glycine + ATP = N(1)-(5-phospho-beta-D-ribosyl)glycinamide + ADP + phosphate + H(+) [RHEA:17453]

Sub-pathway: N(2)-formyl-N(1)-(5-phospho-D-ribosyl)glycinamide from N(1)-(5-phospho-D-ribosyl)glycinamide (10-formyl THF route)
Step 1 of 1: phosphoribosylglycinamide formyltransferase 1 (EC 2.1.2.2). Genes: purN (C8D90_104168, A0A370QS04)
  N(1)-(5-phospho-beta-D-ribosyl)glycinamide + (6R)-10-formyltetrahydrofolate = N(2)-formyl-N(1)-(5-phospho-beta-D-ribosyl)glycinamide + (6S)-5,6,7,8-tetrahydrofolate + H(+) [RHEA:15053]

Sub-pathway: N(2)-formyl-N(1)-(5-phospho-D-ribosyl)glycinamide from N(1)-(5-phospho-D-ribosyl)glycinamide (formate route)
Step 1 of 1: phosphoribosylglycinamide formyltransferase 2 (EC 6.3.1.21). Genes: purT (C8D90_101673, A0A370R478)
  N(1)-(5-phospho-beta-D-ribosyl)glycinamide + formate + ATP = N(2)-formyl-N(1)-(5-phospho-beta-D-ribosyl)glycinamide + ADP + phosphate + H(+) [RHEA:24829]

Sub-pathway: 5-amino-1-(5-phospho-D-ribosyl)imidazole from N(2)-formyl-N(1)-(5-phospho-D-ribosyl)glycinamide
Step 1 of 2: phosphoribosylformylglycinamidine synthase (EC 6.3.5.3). Genes: purL (C8D90_104377, A0A370QSM1)
  N(2)-formyl-N(1)-(5-phospho-beta-D-ribosyl)glycinamide + L-glutamine + ATP + H2O = 2-formamido-N(1)-(5-O-phospho-beta-D-ribosyl)acetamidine + L-glutamate + ADP + phosphate + H(+) [RHEA:17129]
Step 2 of 2: phosphoribosylformylglycinamidine cyclo-ligase (EC 6.3.3.1). Genes: purM (C8D90_104167, A0A370QS13)
  2-formamido-N(1)-(5-O-phospho-beta-D-ribosyl)acetamidine + ATP = 5-amino-1-(5-phospho-beta-D-ribosyl)imidazole + ADP + phosphate + H(+) [RHEA:23032]

Sub-pathway: 5-amino-1-(5-phospho-D-ribosyl)imidazole-4-carboxylate from 5-amino-1-(5-phospho-D-ribosyl)imidazole (N5-CAIR route)
Step 1 of 2: 5-(carboxyamino)imidazole ribonucleotide synthase (EC 6.3.4.18). Genes: purK (C8D90_106264, A0A370QNV2)
  5-amino-1-(5-phospho-beta-D-ribosyl)imidazole + hydrogencarbonate + ATP = 5-carboxyamino-1-(5-phospho-D-ribosyl)imidazole + ADP + phosphate + 2 H(+) [RHEA:19317]
Step 2 of 2: 5-(carboxyamino)imidazole ribonucleotide mutase (EC 5.4.99.18). Genes: purE (C8D90_106265, A0A370QNU9)
  5-carboxyamino-1-(5-phospho-D-ribosyl)imidazole + H(+) = 5-amino-1-(5-phospho-D-ribosyl)imidazole-4-carboxylate [RHEA:13193]

Sub-pathway: 5-amino-1-(5-phospho-D-ribosyl)imidazole-4-carboxamide from 5-amino-1-(5-phospho-D-ribosyl)imidazole-4-carboxylate
Step 1 of 2: phosphoribosylaminoimidazolesuccinocarboxamide synthase (EC 6.3.2.6). Genes: purC (C8D90_104149, A0A370QRW8)
  5-amino-1-(5-phospho-D-ribosyl)imidazole-4-carboxylate + L-aspartate + ATP = (2S)-2-[5-amino-1-(5-phospho-beta-D-ribosyl)imidazole-4-carboxamido]succinate + ADP + phosphate + 2 H(+) [RHEA:22628]
Step 2 of 2: adenylosuccinate lyase (EC 4.3.2.2). Genes: C8D90_101337 (A0A370R3B0)
  (2S)-2-[5-amino-1-(5-phospho-beta-D-ribosyl)imidazole-4-carboxamido]succinate = 5-amino-1-(5-phospho-beta-D-ribosyl)imidazole-4-carboxamide + fumarate [RHEA:23920]
  N(6)-(1,2-dicarboxyethyl)-AMP = fumarate + AMP [RHEA:16853]

Sub-pathway: formate from 10-formyl-5,6,7,8-tetrahydrofolate
Step 1 of 1: formyltetrahydrofolate deformylase (EC 3.5.1.10). Genes: purU (C8D90_101743, A0A370R4E5)
  (6R)-10-formyltetrahydrofolate + H2O = (6S)-5,6,7,8-tetrahydrofolate + formate + H(+) [RHEA:19833]

Pathway: IMP biosynthesis via de novo pathway (purine metabolism) in Enterobacillus tribolii.
